Organism: Aspergillus steynii IBT 23096. Proteins placed by automatic annotation (unreviewed entries).

Member: glycine hydroxymethyltransferase (EC 2.1.2.1). Genes: P170DRAFT_438759 (A0A2I2G2F5), P170DRAFT_462950 (A0A2I2GJZ1)
  (6R)-5,10-methylene-5,6,7,8-tetrahydrofolate + glycine + H2O = (6S)-5,6,7,8-tetrahydrofolate + L-serine [RHEA:15481]
Member: formate--tetrahydrofolate ligase (EC 6.3.4.3). Genes: P170DRAFT_349148 (A0A2I2GIL7)
  (6S)-5,6,7,8-tetrahydrofolate + formate + ATP = (6R)-10-formyltetrahydrofolate + ADP + phosphate [RHEA:20221]
Other members. Genes: P170DRAFT_360705 (A0A2I2G502), P170DRAFT_433793 (A0A2I2GG85)

Pathway: tetrahydrofolate interconversion (one-carbon metabolism) in Aspergillus steynii IBT 23096.
